Chromatin organisation > post-translational histone modification > histone acetylation > histone acetyltransferase (HAC/HPCAT)
Trochodendron aralioides, MapMan bin assignment (PLAZA 5.0)

Identifier: 12.3.1.2
Parent bin: Chromatin organisation > post-translational histone modification > histone acetylation

Genes assigned to this bin (4):
TAR383G0770, TAR626G1203, TAR636G0354, TAR636G3629
